# Cellular respiration > oxidative phosphorylation > cytochrome c reductase complex

Organism: Medicago truncatula
Source: MapMan bin assignment (PLAZA 5.0)

Cellular respiration > oxidative phosphorylation > cytochrome c reductase complex > component cytochrome c1 (3):
Medtr6g023280, Medtr6g023230, Medtr6g023290

Cellular respiration > oxidative phosphorylation > cytochrome c reductase complex > peptidase component MPP heterodimer (3):
Medtr8g102230, Medtr7g053330, Medtr8g014660

Cellular respiration > oxidative phosphorylation > cytochrome c reductase complex > Rieske iron-sulphur component UCR1 (1):
Medtr7g084150

Cellular respiration > oxidative phosphorylation > cytochrome c reductase complex > component QCR6 (1):
Medtr2g008070

Cellular respiration > oxidative phosphorylation > cytochrome c reductase complex > component QCR7 (1):
- Medtr1g011880

Cellular respiration > oxidative phosphorylation > cytochrome c reductase complex > component QCR8 (1):
Medtr5g075690

Cellular respiration > oxidative phosphorylation > cytochrome c reductase complex > component QCR9 (1):
Medtr7g104570

Cellular respiration > oxidative phosphorylation > cytochrome c reductase complex > component QCR10 (1):
- Medtr3g093810

Identifier: 2.4.3
Parent bin: Cellular respiration > oxidative phosphorylation
Child terms with annotated genes: Cellular respiration > oxidative phosphorylation > cytochrome c reductase complex > component cytochrome c1 (3); Cellular respiration > oxidative phosphorylation > cytochrome c reductase complex > peptidase component MPP heterodimer (3); Cellular respiration > oxidative phosphorylation > cytochrome c reductase complex > Rieske iron-sulphur component UCR1 (1); Cellular respiration > oxidative phosphorylation > cytochrome c reductase complex > component QCR6 (1); Cellular respiration > oxidative phosphorylation > cytochrome c reductase complex > component QCR7 (1); Cellular respiration > oxidative phosphorylation > cytochrome c reductase complex > component QCR8 (1); Cellular respiration > oxidative phosphorylation > cytochrome c reductase complex > component QCR9 (1); Cellular respiration > oxidative phosphorylation > cytochrome c reductase complex > component QCR10 (1)
